L-kynurenine degradation in Kuraishia capsulata CBS 1993

Class: Amino-acid degradation. Proteins placed by automatic annotation (unreviewed entries).

Sub-pathway: L-alanine and anthranilate from L-kynurenine
Step 1 of 1: kynureninase (EC 3.7.1.3). Genes: BNA5 (KUCA_T00004522001, W6MPD6)
  L-kynurenine + H2O = anthranilate + L-alanine + H(+) [RHEA:16813]
  3-hydroxy-L-kynurenine + H2O = 3-hydroxyanthranilate + L-alanine + H(+) [RHEA:25143]
